# magnesium salicylate pharmacodynamics pathway

Organism: Heterocephalus glaber
Source: Rat Genome Database Pathway Ontology annotations
Evidence codes: ISO sequence orthology

Genes annotated directly: ISO from SMPDB (18):
Alox5, Ltc4s, Cyp2e1, Ggt1, Cyp2u1, Ptgs2, Lta4h, Ephx2, Gpx1, Ptgis, Ptgds, Jmjd7, Alox12, Tbxas1, Ptges, Prxl2b, Alox12b, Ptgs1

Identifier: PW:0002530
Parent terms: is a magnesium salicylate drug pathway
